1-deoxy-D-xylulose 5-phosphate biosynthesis in Streptomyces tsukubensis

Class: Metabolic intermediate biosynthesis. Proteins placed by automatic annotation (unreviewed entries).

Sub-pathway: 1-deoxy-D-xylulose 5-phosphate from D-glyceraldehyde 3-phosphate and pyruvate
Step 1 of 1: 1-deoxy-D-xylulose-5-phosphate synthase (EC 2.2.1.7). Genes: dxs (B1H18_11865, A0A1V4AAW5), dxs (B1H18_07035, A0A1V4AD25), dxs (B1H18_01465, A0A1V4AFB0)
  D-glyceraldehyde 3-phosphate + pyruvate + H(+) = 1-deoxy-D-xylulose 5-phosphate + CO2 [RHEA:12605]
